Myo-inositol degradation into D-glucuronate in Aspergillus sydowii CBS 593.65

Class: Polyol metabolism. Proteins placed by automatic annotation (unreviewed entries).

Sub-pathway: D-glucuronate from myo-inositol
Step 1 of 1: inositol oxygenase (EC 1.13.99.1). Genes: ASPSYDRAFT_57889 (A0A1L9TH47)
  myo-inositol + O2 = D-glucuronate + H2O + H(+) [RHEA:23696]
